Lipopolysaccharide biosynthesis - Schlesneria sp. DSM 10557
KEGG pathway schl00540
Organism: Schlesneria sp. DSM 10557 (Prokaryotes > Bacteria > Planctomycetota > Schlesneria)
Derived from the reference map by orthology, which does not show that the pathway is active here.
Only part of this genome's gene assignments is listed here.
Class: Metabolism > Glycan biosynthesis and metabolism

[KDO2-lipid A biosynthesis, Raetz pathway, LpxL-LpxM type (module M00060, partly present)]
(1) UDP-N-acetyl-alpha-D-glucosamine => UDP-3-O-(3-hydroxytetradecanoyl)-N-acetylglucosamine. (3R)-3-Hydroxytetradecanoyl-[acyl-carrier protein] + UDP-N-acetyl-alpha-D-glucosamine <=> Acyl-carrier protein + UDP-3-O-(3-hydroxytetradecanoyl)-N-acetylglucosamine (R04567, EC 2.3.1.129). Catalysed by UDP-N-acetylglucosamine acyltransferase: lpxA (QJS52_19170).
(2) UDP-3-O-(3-hydroxytetradecanoyl)-N-acetylglucosamine => UDP-3-O-(3-hydroxytetradecanoyl)-D-glucosamine. Reaction R04587.
(3) UDP-3-O-(3-hydroxytetradecanoyl)-D-glucosamine => UDP-2,3-bis(3-hydroxytetradecanoyl)glucosamine. UDP-3-O-(3-hydroxytetradecanoyl)-D-glucosamine + (3R)-3-Hydroxytetradecanoyl-[acyl-carrier protein] <=> UDP-2,3-bis(3-hydroxytetradecanoyl)glucosamine + Acyl-carrier protein (R04550, EC 2.3.1.191). Catalysed by UDP-3-O-[3-hydroxymyristoyl] glucosamine N-acyltransferase: lpxD (QJS52_19215).
(4) UDP-2,3-bis(3-hydroxytetradecanoyl)glucosamine => Lipid X. Reaction R04549.
(5) UDP-2,3-bis(3-hydroxytetradecanoyl)glucosamine + Lipid X => Lipid A disaccharide. UDP-2,3-bis(3-hydroxytetradecanoyl)glucosamine + Lipid X <=> UDP + Lipid A disaccharide (R04606, EC 2.4.1.182). Catalysed by lipid-A-disaccharide synthase: lpxB (QJS52_16700).
(6) Lipid A disaccharide => 2,3,2'3'-Tetrakis(3-hydroxytetradecanoyl)-D-glucosaminyl-1,6-beta-D-glucosamine 1,4'-bisphosphate. ATP + Lipid A disaccharide <=> ADP + 2,3,2'3'-Tetrakis(3-hydroxytetradecanoyl)-D-glucosaminyl-1,6-beta-D-glucosamine 1,4'-bisphosphate (R04657, EC 2.7.1.130). Catalysed by tetraacyldisaccharide 4'-kinase: lpxK (QJS52_13635).
(7) 2,3,2'3'-Tetrakis(3-hydroxytetradecanoyl)-D-glucosaminyl-1,6-beta-D-glucosamine 1,4'-bisphosphate => 3-Deoxy-D-manno-octulosonyl-lipid IV(A). Reaction R04658.
(8) 3-Deoxy-D-manno-octulosonyl-lipid IV(A) => KDO2-lipid IVA. Reaction R05074.
(9) KDO2-lipid IVA => Lauroyl-KDO2-lipid IV(A). Dodecanoyl-[acyl-carrier protein] + KDO2-lipid IVA <=> Lauroyl-KDO2-lipid IV(A) + Acyl-carrier protein (R05146, EC 2.3.1.241). Catalysed by Kdo2-lipid IVA lauroyltransferase/acyltransferase: QJS52_11650.
(10) Lauroyl-KDO2-lipid IV(A) => KDO2-lipid A. Reaction R05075.

[Further reactions]
Octadecanoyl-[acyl-carrier protein] + H. pylori KDO2-lipid IVA <=> Stearoyl-KDO2-lipid IVA + Acyl-carrier protein (R12193, EC 2.3.1.-). Catalysed by Kdo2-lipid IVA lauroyltransferase/acyltransferase: QJS52_11650.

[Other genes on the map]
waaF (QJS52_05485): lipopolysaccharide heptosyltransferase II [K02843; EC 2.4.99.24]
QJS52_05480: glycosyltransferase family 4 protein [K02844; EC 2.4.1.-]
